Pyrimidine salvage in Mucinivorans hirudinis

Genome GCA_000723505.1 (Bacteroidota); 6 of 11 orthologous groups present.

- Cdd, Cytidine deaminase (COG0295; EC 3.5.4.5): BN938_0797 (CDN30901.1, 133 aa)
  (1) cytidine + H2O + H(+) = uridine + NH4(+). (2) 2'-deoxycytidine + H2O + H(+) = 2'-deoxyuridine + NH4(+)
- SsnA, Cytosine deaminase (COG0402; EC 3.5.4.1): BN938_1024 (CDN31122.1, 367 aa)
  cytosine + H2O + H(+) = uracil + NH4(+)
- Upp, Uracil phosphoribosyltransferase (COG0035; EC 2.4.2.9): BN938_1019 (CDN31117.1, 217 aa)
  UMP + diphosphate = 5-phospho-alpha-D-ribose 1-diphosphate + uracil
- Udk, Uridine kinase (COG0572; EC 2.7.1.48): BN938_0068 (CDN30175.1, 553 aa)
  (1) uridine + ATP = UMP + ADP + H(+). (2) cytidine + ATP = CMP + ADP + H(+)
- NrdA, Ribonucleotide reductase alpha subunit (COG0209; EC 1.17.4.1): BN938_2877 (CDN32942.1, 857 aa)
  a 2'-deoxyribonucleoside 5'-diphosphate + [thioredoxin]-disulfide + H2O = a ribonucleoside 5'-diphosphate + [thioredoxin]-dithiol
- Udp, Uridine phosphorylase (COG2820; EC 2.4.2.3): BN938_2840 (CDN32906.1, 296 aa)
  uridine + phosphate = alpha-D-ribose 1-phosphate + uracil
Not found in this genome: PyrR (COG2065), DeoA (COG0213), NrdB (COG0208), Tdk (COG1435), URH1 (COG1957)
